Vesicle trafficking > exocytic trafficking > Exocyst complex > component SEC3
Vanilla planifolia, MapMan bin assignment (PLAZA 5.0)

Identifier: 22.5.1.2
Parent bin: Vesicle trafficking > exocytic trafficking > Exocyst complex

Genes assigned to this bin (3):
- HPP92_006943
- HPP92_006946
- HPP92_017781
